A KEGG organism pathway
Organism: Actinobacillus arthritidis (Prokaryotes > Bacteria > other Gammaproteobacteria > Actinobacillus)
Genes are placed on KEGG's reference pathway by orthology. The organism may not use every step.

[Reaction sequence 1 (genes listed for only part of it)]
Step 1: Chorismate <=> Isochorismate (R01717, EC 5.4.4.2). Catalysed by menaquinone-specific isochorismate synthase: NYR89_05850.
Step 2: Isochorismate => 2-Succinyl-5-enolpyruvyl-6-hydroxy-3-cyclohexene-1-carboxylate. Isochorismate + 2-Oxoglutarate <=> 2-Succinyl-5-enolpyruvyl-6-hydroxy-3-cyclohexene-1-carboxylate + CO2 (R08165, EC 2.2.1.9). Catalysed by 2-succinyl-5-enolpyruvyl-6-hydroxy-3-cyclohexene-1-carboxylate synthase: menD (NYR89_08560).
Step 3: 2-Succinyl-5-enolpyruvyl-6-hydroxy-3-cyclohexene-1-carboxylate => (1R,6R)-6-Hydroxy-2-succinylcyclohexa-2,4-diene-1-carboxylate. 2-Succinyl-5-enolpyruvyl-6-hydroxy-3-cyclohexene-1-carboxylate <=> (1R,6R)-6-Hydroxy-2-succinylcyclohexa-2,4-diene-1-carboxylate + Pyruvate (R08166, EC 4.2.99.20). Catalysed by 2-succinyl-6-hydroxy-2,4-cyclohexadiene-1-carboxylate synthase: menH (NYR89_08565).
Step 4: (1R,6R)-6-Hydroxy-2-succinylcyclohexa-2,4-diene-1-carboxylate => 2-Succinylbenzoate. 2-Succinylbenzoate + H2O <=> (1R,6R)-6-Hydroxy-2-succinylcyclohexa-2,4-diene-1-carboxylate (R04031, EC 4.2.1.113). Catalysed by o-succinylbenzoate synthase: menC (NYR89_05160).
Step 5: 2-Succinylbenzoate => 2-Succinylbenzoyl-CoA. ATP + 2-Succinylbenzoate + CoA <=> AMP + Diphosphate + 2-Succinylbenzoyl-CoA (R04030, EC 6.2.1.26). Catalysed by o-succinylbenzoate---CoA ligase: menE (NYR89_03240).
Step 6: 2-Succinylbenzoyl-CoA <=> 1,4-Dihydroxy-2-naphthoyl-CoA. 2-Succinylbenzoyl-CoA <=> 1,4-Dihydroxy-2-naphthoyl-CoA + H2O (R07263, EC 4.1.3.36). Catalysed by naphthoate synthase: menB (NYR89_08070).
Step 7: 1,4-Dihydroxy-2-naphthoyl-CoA => 1,4-Dihydroxy-2-naphthoate. 1,4-Dihydroxy-2-naphthoyl-CoA + H2O <=> 1,4-Dihydroxy-2-naphthoate + CoA (R07262, EC 3.1.2.28). Catalysed by 1,4-dihydroxy-2-naphthoyl-CoA hydrolase: NYR89_09970.
Step 8: 1,4-Dihydroxy-2-naphthoate + all-trans-Polyprenyl diphosphate => Demethylmenaquinol. Reaction R10757. No gene is listed for this step.
Step 9: Demethylmenaquinol => Menaquinol. Demethylmenaquinol + S-Adenosyl-L-methionine <=> Menaquinol + S-Adenosyl-L-homocysteine (R09736, EC 2.1.1.163). Catalysed by demethylmenaquinone methyltransferase / 2-methoxy-6-polyprenyl-1,4-benzoquinol methylase: ubiE (NYR89_07225).

[Reaction sequence 2 (genes listed for only part of it)]
Step 1: Chorismate <=> 4-Hydroxybenzoate. 4-Hydroxybenzoate + Pyruvate <=> Chorismate (R01302, EC 4.1.3.40). Catalysed by chorismate lyase: NYR89_07885.
Step 2: 4-Hydroxybenzoate + all-trans-Polyprenyl diphosphate => 4-Hydroxy-3-polyprenylbenzoate. all-trans-Polyprenyl diphosphate + 4-Hydroxybenzoate <=> 4-Hydroxy-3-polyprenylbenzoate + Diphosphate (R05000, EC 2.5.1.39). Catalysed by 4-hydroxybenzoate polyprenyltransferase: ubiA (NYR89_04510).
Step 3: 4-Hydroxy-3-polyprenylbenzoate => 2-Polyprenylphenol. 2-Polyprenylphenol + CO2 <=> 4-Hydroxy-3-polyprenylbenzoate (R04985, EC 4.1.1.98). Catalysed by 4-hydroxy-3-polyprenylbenzoate decarboxylase: ubiD (NYR89_10110); flavin prenyltransferase: NYR89_03200.
Step 4: 2-Polyprenylphenol => 2-Polyprenyl-6-hydroxyphenol. 2-Polyprenylphenol + NADPH + H+ + Oxygen <=> 2-Polyprenyl-6-hydroxyphenol + NADP+ + H2O (R08768, EC 1.14.13.240). Catalysed by 2-polyprenylphenol 6-hydroxylase: NYR89_02235.
Step 5: 2-Polyprenyl-6-hydroxyphenol => 2-Polyprenyl-6-methoxyphenol. 2-Polyprenyl-6-hydroxyphenol + S-Adenosyl-L-methionine <=> 2-Polyprenyl-6-methoxyphenol + S-Adenosyl-L-homocysteine (R08769, EC 2.1.1.222). Catalysed by 2-polyprenyl-6-hydroxyphenyl methylase / 3-demethylubiquinone-9 3-methyltransferase: ubiG (NYR89_05465).
Step 6: 2-Polyprenyl-6-methoxyphenol => 2-Methoxy-6-all-trans-polyprenyl-1,4-benzoquinol. 2-Polyprenyl-6-methoxyphenol + Oxygen <=> 2-Methoxy-6-all-trans-polyprenyl-1,4-benzoquinol + H2O (R12658, EC 1.14.13.-). Catalysed by 2-octaprenyl-6-methoxyphenol hydroxylase: ubiH (NYR89_02215).
Step 7: 2-Methoxy-6-all-trans-polyprenyl-1,4-benzoquinol => 5-Methoxy-2-methyl-3-(all-trans-polyprenyl)benzene-1,4-diol. S-Adenosyl-L-methionine + 2-Methoxy-6-all-trans-polyprenyl-1,4-benzoquinol <=> S-Adenosyl-L-homocysteine + 5-Methoxy-2-methyl-3-(all-trans-polyprenyl)benzene-1,4-diol (R09737, EC 2.1.1.201). Catalysed by demethylmenaquinone methyltransferase / 2-methoxy-6-polyprenyl-1,4-benzoquinol methylase: ubiE.
Step 8: 5-Methoxy-2-methyl-3-(all-trans-polyprenyl)benzene-1,4-diol => 3-Demethylubiquinol. Reaction R12067. No gene is listed for this step.
Step 9: 3-Demethylubiquinol => Ubiquinol. S-Adenosyl-L-methionine + 3-Demethylubiquinol <=> S-Adenosyl-L-homocysteine + Ubiquinol (R12657, EC 2.1.1.64). Catalysed by 2-polyprenyl-6-hydroxyphenyl methylase / 3-demethylubiquinone-9 3-methyltransferase: ubiG.

[Further reactions]
  Phylloquinone => Phylloquinol. Phylloquinone + NADH + H+ <=> Phylloquinol + NAD+ (R03816, EC 1.6.5.2). Catalysed by NAD(P)H dehydrogenase (quinone): NYR89_09870.
  Menaquinone => Menaquinol. Menaquinone + H+ + NADH <=> Menaquinol + NAD+ (R02964, EC 1.6.5.2). Catalysed by NAD(P)H dehydrogenase (quinone): NYR89_09870.
  2-Polyprenyl-6-methoxyphenol + Oxygen <=> 2-Polyprenyl-6-methoxy-1,4-benzoquinone + H2O (R08773, EC 1.14.13.-). Catalysed by 2-octaprenyl-6-methoxyphenol hydroxylase: ubiH.
  2-Polyprenyl-6-methoxy-1,4-benzoquinone + S-Adenosyl-L-methionine <=> 2-Polyprenyl-3-methyl-6-methoxy-1,4-benzoquinone + S-Adenosyl-L-homocysteine (R08774). Catalysed by demethylmenaquinone methyltransferase / 2-methoxy-6-polyprenyl-1,4-benzoquinol methylase: ubiE.

[Compounds on the reference map, across all species]
L-Tyrosine; 4-Hydroxybenzoate; p-Coumaroyl-CoA; Chorismate; Geranyl diphosphate; Geranylgeranyl diphosphate; Ubiquinol; trans-Cinnamate; Homogentisate; 4-Coumarate; Menaquinone; Isochorismate; 3-(4-Hydroxyphenyl)pyruvate; Phylloquinone; alpha-Tocopherol; gamma-Tocopherol; 2-Succinylbenzoate; 4-Hydroxybenzoyl-CoA; 2-Succinylbenzoyl-CoA; Phylloquinol; 1,4-Dihydroxy-2-naphthoate; (R)-3-(4-Hydroxyphenyl)lactate; 4-(beta-D-Glucosyloxy)benzoate; all-trans-Nonaprenyl diphosphate; Phytyl diphosphate; 2-Polyprenylphenol; (1R,6R)-6-Hydroxy-2-succinylcyclohexa-2,4-diene-1-carboxylate; Menaquinol; all-trans-Polyprenyl diphosphate; 4-Hydroxy-3-polyprenylbenzoate; Vitamin K1 epoxide; Spirodilactone; Geranylhydroquinone; 2-Phytyl-1,4-naphthoquinone; delta-Tocopherol; beta-Tocopherol; alpha-Tocotrienol; beta-Tocotrienol; gamma-Tocotrienol; delta-Tocotrienol; 1,4-Dihydroxy-2-naphthoyl-CoA; 2-Methyl-6-phytylquinol; 2,3-Dimethyl-5-phytylquinol; 2-Succinyl-5-enolpyruvyl-6-hydroxy-3-cyclohexene-1-carboxylate; Plastoquinol-9; Futalosine; Dehypoxanthine futalosine; Cyclic dehypoxanthine futalosine; 1,4-Dihydroxy-6-naphthoate; Shikonin; 2-Polyprenyl-6-hydroxyphenol; 2-Polyprenyl-6-methoxyphenol; 3,4-Dihydroxy-5-polyprenylbenzoate; 3-Methoxy-4-hydroxy-5-polyprenylbenzoate; 2-Methyl-6-solanyl-1,4-benzoquinol; Geranyl-hydroxybenzoate; 3''-Hydroxy-geranylhydroquinone; Deoxyshikonin; Dihydroechinofuran; Dihydroshikonofuran; Demethylmenaquinol; 2-Methoxy-6-all-trans-polyprenyl-1,4-benzoquinol; 5-Methoxy-2-methyl-3-(all-trans-polyprenyl)benzene-1,4-diol; 2,3-Epoxymenaquinone; 6-Geranylgeranyl-2-methylbenzene-1,4-diol; 6-Geranylgeranyl-2,3-dimethylbenzene-1,4-diol; 3-[(1-Carboxyvinyl)oxy]benzoate; 6-Amino-6-deoxyfutalosine; Demethylphylloquinol; 3-Demethylubiquinol; 2-Carboxy-1,4-naphthoquinone

The pathway described above: Ubiquinone and other terpenoid-quinone biosynthesis - Actinobacillus arthritidis
KEGG pathway aart00130
Class: Metabolism > Metabolism of cofactors and vitamins

Ubiquinone (UQ), also called coenzyme Q, and plastoquinone (PQ) are electron carriers in oxidative phosphorylation and photosynthesis, respectively. The quinoid nucleus of ubiquinone is derived from the shikimate pathway; 4-hydroxybenzoate is directly formed from chorismate in bacteria, while it can be formed from either chorismate or tyrosine in yeast. The following biosynthesis of terpenoid moiety involves reactions of prenylation, decarboxylation, and three hydroxylations alternating with three methylations. The order of these reactions are somewhat different between bacteria and yeast. Phylloquinone (vitamin K1), menaquinone (vitamin K2), and tocopherol (vitamin E) are fat-soluble vitamins. Phylloquinone is a compound present in all photosynthetic plants serving as a cofactor for photosystem I-mediated electron transport. Menaquinone is an obligatory component of the electron-transfer pathway in bacteria.

[Related pathways]
  Oxidative phosphorylation; Phenylalanine, tyrosine and tryptophan biosynthesis; Terpenoid backbone biosynthesis
